Organism: Danio rerio

Ligands in cell-cell communication lists:
- selp: listed by CellChatDB; SELE signalling; cell-cell contact; PMID 11404363

Receptor: glg1b